MapMan bin: Multi-process regulation > SnRK1-kinase regulatory system > SnRK1-interacting factor (FLZ)
Species: Gossypium hirsutum
Database: MapMan bin assignment (PLAZA 5.0)
Identifier: 27.3.3
Parent bin: Multi-process regulation > SnRK1-kinase regulatory system

Genes assigned to this bin (56):
Gohir.A02G050300, Gohir.A02G132100, Gohir.A02G132200, Gohir.A03G003200, Gohir.A03G021300, Gohir.A05G129900, Gohir.A05G229100, Gohir.A06G037900, Gohir.A06G078600, Gohir.A06G143300, Gohir.A07G016100, Gohir.A08G056500, Gohir.A08G056600, Gohir.A08G065400, Gohir.A08G161500, Gohir.A08G186800, Gohir.A09G083100, Gohir.A09G197700, Gohir.A09G216800, Gohir.A09G237800, Gohir.A10G050600, Gohir.A10G165800, Gohir.A11G074200, Gohir.A11G124200, Gohir.A11G199800,
Gohir.A12G004400, Gohir.A12G211800, Gohir.D02G055400, Gohir.D03G043400, Gohir.D03G043500, Gohir.D03G147500, Gohir.D03G169200, Gohir.D05G129100, Gohir.D05G231500, Gohir.D06G039600, Gohir.D06G077700, Gohir.D06G149100, Gohir.D07G015800, Gohir.D08G065900, Gohir.D08G066000, Gohir.D08G073900, Gohir.D08G181500, Gohir.D08G205000, Gohir.D09G083100, Gohir.D09G192300, Gohir.D09G219200, Gohir.D09G220150, Gohir.D09G238700, Gohir.D10G052100, Gohir.D10G172000,
Gohir.D11G028050, Gohir.D11G078900, Gohir.D11G129400, Gohir.D11G223900, Gohir.D12G095400, Gohir.D12G214300
